Urate degradation in Brucella thiophenivorans

Class: Purine metabolism. Proteins placed by automatic annotation (unreviewed entries).

Other members. Genes: uraD (CEV31_1603, A0A256FZA7)
